Protein neddylation in Pyronema omphalodes CBS 100304

Class: Protein modification. Proteins placed by automatic annotation (unreviewed entries).

Other members. Genes: PCON_06924 (U4KZY5), PCON_09154 (U4LTE0)
